Lipid metabolism > fatty acid biosynthesis > plastidial fatty acid synthase (ptFAS) system > termination of fatty acid chains > oleoyl-ACP thioesterase (FATA)
Marchantia polymorpha, MapMan bin assignment (PLAZA 5.0)

Identifier: 5.1.4.7.1
Parent bin: Lipid metabolism > fatty acid biosynthesis > plastidial fatty acid synthase (ptFAS) system > termination of fatty acid chains

Genes assigned to this bin (1):
- Mapoly0020s0090
